# Protein export - Sphingomonas aliaeris
KEGG pathway sari03060
Organism: Sphingomonas aliaeris (Prokaryotes > Bacteria > Alphaproteobacteria > Sphingomonas)
The steps and any description are KEGG's general ones. This genome's genes are matched to them by orthology.
Class: Genetic Information Processing > Folding, sorting and degradation

## Genes
- secY (H5J25_06080): preprotein translocase subunit SecY [K03076]
- secE (H5J25_12640): preprotein translocase subunit SecE [K03073]
- secG (H5J25_09950): preprotein translocase subunit SecG [K03075]
- secD (H5J25_16405): protein translocase subunit SecD [K03072]
- secF (H5J25_16410): protein translocase subunit SecF [K03074]
- yajC (H5J25_16400): preprotein translocase subunit YajC [K03210]
- yidC (H5J25_07900): membrane protein insertase YidC [K03217]
- secA (H5J25_12075): preprotein translocase subunit SecA [K03070; EC 7.4.2.8]
- secB (H5J25_11380): protein-export chaperone SecB [K03071]
- ffh (H5J25_11030): signal recognition particle protein [K03106; EC 3.6.5.4]
- ffs (H5J25_11195): signal recognition particle sRNA small type [K01983]
- ftsY (H5J25_11045): signal recognition particle-docking protein FtsY [K03110]
- H5J25_06775: twin-arginine translocase TatA/TatE family subunit [K03116]
- tatB (H5J25_06780): twin-arginine translocase subunit TatB [K03117]
- tatC (H5J25_06785): twin-arginine translocase subunit TatC [K03118]
- lepB (H5J25_15910): signal peptidase I [K03100; EC 3.4.21.89]
- lepB (H5J25_16470): signal peptidase I [K03100; EC 3.4.21.89]
- lspA (H5J25_06415): signal peptidase II [K03101; EC 3.4.23.36]
